Organism: Alteromonas hispanica. Proteins placed by automatic annotation (unreviewed entries).

Sub-pathway: D-glycero-alpha-D-manno-heptose 7-phosphate and D-glycero-beta-D-manno-heptose 7-phosphate from sedoheptulose 7-phosphate
Step 1 of 1: D-sedoheptulose-7-phosphate isomerase (EC 5.3.1.28). Genes: gmhA (GTW09_12860, A0A6L9MW95)
  2 D-sedoheptulose 7-phosphate = D-glycero-alpha-D-manno-heptose 7-phosphate + D-glycero-beta-D-manno-heptose 7-phosphate [RHEA:27489]

Pathway: D-glycero-D-manno-heptose 7-phosphate biosynthesis (carbohydrate biosynthesis) in Alteromonas hispanica.
